L-methionine biosynthesis via salvage pathway in Litchfieldella anticariensis FP35 = DSM 16096

Class: Amino-acid biosynthesis. Proteins placed by automatic annotation (unreviewed entries).

Sub-pathway: S-methyl-5-thio-alpha-D-ribose 1-phosphate from S-methyl-5'-thioadenosine (hydrolase route)
Step 1 of 2: adenosylhomocysteine nucleosidase (EC 3.2.2.9); methylthioadenosine nucleosidase (EC 3.2.2.16). Genes: mtnN (L861_04150, S2LIR7)
  S-methyl-5'-thioadenosine + H2O = 5-(methylsulfanyl)-D-ribose + adenine [RHEA:13617]
  S-adenosyl-L-homocysteine + H2O = S-(5-deoxy-D-ribos-5-yl)-L-homocysteine + adenine [RHEA:17805]
  5'-deoxyadenosine + H2O = 5-deoxy-D-ribose + adenine [RHEA:29859]

Sub-pathway: L-methionine from S-methyl-5-thio-alpha-D-ribose 1-phosphate
Step 1 of 6: S-methyl-5-thioribose-1-phosphate isomerase (EC 5.3.1.23). Genes: mtnA (L861_03450, S2KR99)
  5-(methylsulfanyl)-alpha-D-ribose 1-phosphate = 5-(methylsulfanyl)-D-ribulose 1-phosphate [RHEA:19989]
  5-deoxy-alpha-D-ribose 1-phosphate = 5-deoxy-D-ribulose 1-phosphate [RHEA:61296]
Step 2 of 6: methylthioribulose 1-phosphate dehydratase (EC 4.2.1.109). Genes: mtnB (L861_22130, S2KLK5)
  5-(methylsulfanyl)-D-ribulose 1-phosphate = 5-methylsulfanyl-2,3-dioxopentyl phosphate + H2O [RHEA:15549]
Step 3 of 6: acireductone synthase (EC 3.1.3.77). Genes: mtnC (L861_22120, S2KM55)
  5-methylsulfanyl-2,3-dioxopentyl phosphate + H2O = 1,2-dihydroxy-5-(methylsulfanyl)pent-1-en-3-one + phosphate [RHEA:21700]
Step 5 of 6: acireductone dioxygenase (Ni(2+)-requiring) (EC 1.13.11.53); acireductone dioxygenase (Fe(2+)-requiring) (EC 1.13.11.54). Genes: mtnD (L861_22125, S2LE27)
  1,2-dihydroxy-5-(methylsulfanyl)pent-1-en-3-one + O2 = 3-(methylsulfanyl)propanoate + CO + formate + 2 H(+) [RHEA:14161]
  1,2-dihydroxy-5-(methylsulfanyl)pent-1-en-3-one + O2 = 4-methylsulfanyl-2-oxobutanoate + formate + 2 H(+) [RHEA:24504]
